EMBL GEMs Dehalogenimonas alkenigignens IP3 3: Histidine metabolism
Organism: Dehalogenimonas alkenigignens IP3 3
11 reactions and 7 genes.
The model file names no subsystems; reactions are grouped by the subsystem or pathway that their identifiers have in BiGG, VMH, KEGG or MetaCyc, so a group may be only a fragment of its pathway.

- H2O + L-Histidinol phosphate → L-Histidinol + Phosphate in the cytosol. Histidinol-phosphatase (EC 3.1.3.15), encoded by WP_058439637.1.
- H2O + L-Histidinol + 2 NAD+ → 3 H+ + L-Histidine + 2 NADH in the cytosol. Histidinol dehydrogenase (EC 1.1.1.23), encoded by WP_058439639.1.
- L-Histidine → Ammonium + Urocanate in the cytosol. Histidase r (EC 4.3.1.3), no gene assigned.
- H2O + Urocanate → 4-Imidazolone-5-propanoate in the cytosol. Urocanase (EC 4.2.1.49), no gene assigned.
- ATP + Alpha-D-Ribose 5-phosphate ⇌ AMP + H+ + 5-Phospho-alpha-D-ribose 1-diphosphate in the cytosol. Phosphoribosylpyrophosphate synthetase (EC 2.7.6.1), encoded by WP_083496437.1.
- ATP + 5-Phospho-alpha-D-ribose 1-diphosphate → Diphosphate + 1-(5-Phosphoribosyl)-ATP in the cytosol. ATP phosphoribosyltransferase (EC 2.4.2.17), no gene assigned.
- H2O + 1-(5-Phosphoribosyl)-ATP → H+ + Diphosphate + 1-(5-Phosphoribosyl)-AMP in the cytosol. Phosphoribosyl-ATP pyrophosphatase (EC 3.6.1.31), encoded by WP_058438579.1.
- H2O + 1-(5-Phosphoribosyl)-AMP → 1-(5-Phosphoribosyl)-5-[(5-phosphoribosylamino)methylideneamino]imidazole-4-carboxamide in the cytosol. Phosphoribosyl-AMP cyclohydrolase (EC 3.5.4.19), encoded by WP_058438579.1.
- 1-(5-Phosphoribosyl)-5-[(5-phosphoribosylamino)methylideneamino]imidazole-4-carboxamide ⇌ 5-[(5-phospho-1-deoxyribulos-1-ylamino)methylideneamino]-1-(5-phosphoribosyl)imidazole-4-carboxamide in the cytosol. 1-(5-phosphoribosyl)-5-[(5-phosphoribosylamino)methylideneamino)imidazole-4-carboxamide isomerase (EC 5.3.1.16), encoded by WP_058438581.1.
- L-Glutamine + 5-[(5-phospho-1-deoxyribulos-1-ylamino)methylideneamino]-1-(5-phosphoribosyl)imidazole-4-carboxamide → 5-Amino-1-(5-Phospho-D-ribosyl)imidazole-4-carboxamide + D-erythro-1-(Imidazol-4-yl)glycerol 3-phosphate + L-Glutamate + H+ in the cytosol. Imidazole-glycerol-3-phosphate synthase (EC 4.1.3.-), encoded by WP_058439397.1 or (WP_058439394.1 and WP_058439397.1).
- D-erythro-1-(Imidazol-4-yl)glycerol 3-phosphate → H2O + 3-(Imidazol-4-yl)-2-oxopropyl phosphate in the cytosol. Imidazoleglycerol-phosphate dehydratase (EC 4.2.1.19), encoded by WP_058439637.1.

Genes: WP_058439639.1, WP_058439637.1, WP_058439397.1, WP_058439394.1, WP_058438579.1, WP_058438581.1, WP_083496437.1